Peptidoglycan recycling in Spirosoma radiotolerans

Class: Cell wall biogenesis. Proteins placed by automatic annotation (unreviewed entries).

Member: anhydro-N-acetylmuramic acid kinase (EC 2.7.1.170). Genes: anmK (SD10_25650, A0A0E3ZZ17)
  1,6-anhydro-N-acetyl-beta-muramate + ATP + H2O = N-acetyl-D-muramate 6-phosphate + ADP + H(+) [RHEA:24952]
